Pathway: ABC transporters - Roseateles amylovorans
KEGG pathway roi02010
Organism: Roseateles amylovorans (Prokaryotes > Bacteria > Betaproteobacteria > Roseateles)
The steps and any description are KEGG's general ones. This genome's genes are matched to them by orthology.
Only part of this genome's gene assignments is listed here.
Class: Environmental Information Processing > Membrane transport

The ATP-binding cassette (ABC) transporters form one of the largest known protein families, and are widespread in bacteria, archaea, and eukaryotes. They couple ATP hydrolysis to active transport of a wide variety of substrates such as ions, sugars, lipids, sterols, peptides, proteins, and drugs. The structure of a prokaryotic ABC transporter usually consists of three components; typically two integral membrane proteins each having six transmembrane segments, two peripheral proteins that bind and hydrolyze ATP, and a periplasmic (or lipoprotein) substrate-binding protein. Many of the genes for the three components form operons as in fact observed in many bacterial and archaeal genomes. On the other hand, in a typical eukaryotic ABC transporter, the membrane spanning protein and the ATP-binding protein are fused, forming a multi-domain protein with the membrane-spanning domain (MSD) and the nucleotide-binding domain (NBD).

[Interactions and regulation (reference wiring, genes placed by orthology)]
- Sulfate/Thiosulfate is linked to the complex of N4261_00365 [cysA] + cysW + cysT (relation type not given).
- Orthophosphate is linked to the complex of pstB + pstA + pstC + pstS (relation type not given).
- Nitrate/Nitrite/Cyanate is linked to the complex of N4261_04200 [nrtC]/N4261_23410 [nrtC] + ntrB (relation type not given).
- Orthophosphoric monoester is linked to the complex of phnC/N4261_08530 [phnC] + phnE (relation type not given).
- Alkanesulfonate is linked to N4261_00320 [ssuB]/N4261_15960 [ssuB]/N4261_15985 [ssuB] (relation type not given).
- L-Glutamate/L-Aspartate is linked to N4261_20345 [gltL] (relation type not given).
- Sodium cation is linked to N4261_00605 [natA] (relation type not given).
- Molybdate is linked to the complex of N4261_01500 [modC] + modB + modA (relation type not given).
- Lipoprotein is linked to N4261_07195 [lolC_E_F] (relation type not given).
- L-Arginine/L-Ornithine is linked to the complex of N4261_16800 [aotP] + N4261_16785 [aotQ] (relation type not given).
- Lipopolysaccharide is linked to lptB (relation type not given).
- Maltose/Maltodextrin is linked to the complex of malG + malF + malE (relation type not given).
- Betaine/Choline/L-Proline is linked to the complex of proV + proW (relation type not given).
- L-Valine/L-Leucine/L-Isoleucine is linked to the complex of N4261_19615 [livF] + N4261_19620 [livG] + N4261_19625 [livM] (relation type not given).
- D-Methionine is linked to N4261_24130 [metI] (relation type not given).
- Urea is linked to the complex of urtE + urtD + urtC + urtB + urtA (relation type not given).
- Pectate/D-Galacturonate is linked to the complex of ugpC + N4261_21475 [togM] (relation type not given).
- Dipeptide/Heme/5-Aminolevulinate is linked to N4261_01715 [dppB] (relation type not given).
- Cellobiose is linked to the complex of N4261_24505 [cebG] + N4261_24510 [cebF] (relation type not given).
- Phospholipid is linked to N4261_19455 [mlaF] (relation type not given).
- D-Glucose/D-Mannose is linked to N4261_16045 [gtsC] (relation type not given).
- AI-2/D-Ribose/D-Xylose is linked to N4261_09085 [rbsA] (relation type not given).
- D-Galactofuranose is linked to the complex of N4261_12755 [ytfR] + yjfF (relation type not given).
- sn-Glycerol 3-phosphate is linked to the complex of N4261_21525 [ugpC] + ugpE + ugpA + ugpB (relation type not given).
- Glycerol is linked to N4261_01895 [glpS] (relation type not given).

[Genes]
- N4261_19620: ABC transporter ATP-binding protein [K01995]
- N4261_19615: ABC transporter ATP-binding protein [K01996]
- N4261_19625: branched-chain amino acid ABC transporter permease [K01998]
- proV (N4261_03990): glycine betaine\/L-proline ABC transporter ATP-binding protein ProV [K02000; EC 7.6.2.9]
- proW (N4261_03995): glycine betaine/proline transport system permease protein [K02001]
- N4261_01500: ATP-binding cassette domain-containing protein [K02017; EC 7.3.2.5]
- modB (N4261_01495): molybdate transport system permease protein [K02018]
- modA (N4261_01490): molybdate transport system substrate-binding protein [K02020]
- pstB (N4261_15380): phosphate ABC transporter ATP-binding protein PstB [K02036; EC 7.3.2.1]
- pstC (N4261_15390): phosphate transport system permease protein [K02037]
- pstA (N4261_15385): phosphate transport system permease protein [K02038]
- pstS (N4261_15395): phosphate transport system substrate-binding protein [K02040]
- N4261_08530: ATP-binding cassette domain-containing protein [K02041; EC 7.3.2.2]
- phnC (N4261_13300): phosphonate ABC transporter ATP-binding protein [K02041; EC 7.3.2.2]
- phnE (N4261_08535): phosphonate transport system permease protein [K02042]
- phnE (N4261_13310): phosphonate transport system permease protein [K02042]
- N4261_00365: sulfate ABC transporter ATP-binding protein [K02045; EC 7.3.2.3]
- cysT (N4261_00355): sulfate/thiosulfate transport system permease protein [K02046]
- cysW (N4261_00360): sulfate/thiosulfate transport system permease protein [K02047]
- N4261_19455: ATP-binding cassette domain-containing protein [K02065]
- N4261_24130: ABC transporter permease [K02072]
- N4261_19715: MacB family efflux pump subunit [K05685; EC 7.6.2.-]
- ugpB (N4261_21510): sn-glycerol 3-phosphate transport system substrate-binding protein [K05813]
- ugpA (N4261_21515): sn-glycerol 3-phosphate transport system permease protein [K05814]
- ugpE (N4261_21520): sn-glycerol 3-phosphate transport system permease protein [K05815]
- N4261_21525: sn-glycerol-3-phosphate import ATP-binding protein UgpC [K05816; EC 7.6.2.10]
- lptB (N4261_24830): LPS export ABC transporter ATP-binding protein [K06861; EC 7.5.2.5]
- N4261_00605: ATP-binding cassette domain-containing protein [K09697; EC 7.2.2.4]
- N4261_07195: lipoprotein-releasing ABC transporter permease subunit [K09808]
- N4261_20345: amino acid ABC transporter ATP-binding protein [K10004; EC 7.4.2.1]
- N4261_16785: ABC transporter permease [K10024]
- N4261_16800: ATP-binding cassette domain-containing protein [K10025; EC 7.4.2.1]
- malE (N4261_12265): maltose/maltodextrin transport system substrate-binding protein [K10108]
- malE (N4261_15010): maltose/maltodextrin transport system substrate-binding protein [K10108]
- malF (N4261_12270): maltose/maltodextrin transport system permease protein [K10109]
- malF (N4261_15015): maltose/maltodextrin transport system permease protein [K10109]
- malG (N4261_12275): maltose/maltodextrin transport system permease protein [K10110]
- malG (N4261_15020): maltose/maltodextrin transport system permease protein [K10110]
- N4261_21475: sugar ABC transporter permease [K10193]
- ugpC (N4261_21465): oligogalacturonide transport system ATP-binding protein [K10195]
- N4261_24510: sugar ABC transporter permease [K10241]
- N4261_24505: carbohydrate ABC transporter permease [K10242]
- N4261_09085: sugar ABC transporter ATP-binding protein [K10441; EC 7.5.2.7]
- chvE (N4261_12820): putative multiple sugar transport system substrate-binding protein [K10546]
- gguB (N4261_12830): putative multiple sugar transport system permease protein [K10547]
- gguA (N4261_12825): putative multiple sugar transport system ATP-binding protein [K10548; EC 7.5.2.-]
- N4261_12755: sugar ABC transporter ATP-binding protein [K10820; EC 7.5.2.9]
- msbA (N4261_16705): lipid A export permease\/ATP-binding protein MsbA [K11085; EC 7.5.2.6]
- urtA (N4261_06630): urea transport system substrate-binding protein [K11959]
- urtB (N4261_06625): urea transport system permease protein [K11960]
- urtC (N4261_06620): urea transport system permease protein [K11961]
- urtD (N4261_06615): urea transport system ATP-binding protein [K11962]
- urtE (N4261_06610): urea transport system ATP-binding protein [K11963]
- N4261_01715: ABC transporter permease subunit [K12369]
- N4261_00320: ABC transporter ATP-binding protein [K15555; EC 7.6.2.14]
- N4261_15960: ATP-binding cassette domain-containing protein [K15555; EC 7.6.2.14]
- N4261_15985: ABC transporter ATP-binding protein [K15555; EC 7.6.2.14]
- ntrB (N4261_04195): nitrate/nitrite transport system permease protein [K15577]
- ntrB (N4261_23415): nitrate/nitrite transport system permease protein [K15577]
- N4261_04200: ABC transporter ATP-binding protein [K15578; EC 7.3.2.4]
- N4261_23410: ABC transporter ATP-binding protein [K15578; EC 7.3.2.4]
- N4261_16045: carbohydrate ABC transporter permease [K17317]
- N4261_01895: ABC transporter ATP-binding protein [K17324]
- N4261_20155: ABC transporter transmembrane domain-containing protein [K18889]
- yjfF (N4261_12745): sugar ABC transporter permease YjfF [K23509]
